MapMan bin: Redox homeostasis > enzymatic reactive oxygen scavenging
Species: Acer truncatum
Database: MapMan bin assignment (PLAZA 5.0)
Identifier: 10.2
Parent bin: Redox homeostasis
Child terms with annotated genes: Redox homeostasis > enzymatic reactive oxygen scavenging > superoxide dismutase activities (14); Redox homeostasis > enzymatic reactive oxygen scavenging > catalase (2); Redox homeostasis > enzymatic reactive oxygen scavenging > glutathione peroxidase (9)

Redox homeostasis > enzymatic reactive oxygen scavenging > superoxide dismutase activities (14):
Atru.chr9.1492, Atru.chr7.434, Atru.chr3.3507, Atru.chr12.168, Atru.chr5.2888, Atru.chr2.627, Atru.chr6.1967, Atru.chr1.3076, Atru.chr3.3514, Atru.chr11.1096, Atru.chr3.3516, Atru.chr3.15, Atru.chr9.2566, Atru.chr6.138

Redox homeostasis > enzymatic reactive oxygen scavenging > catalase (2):
Atru.chr13.146, Atru.chr13.149

Redox homeostasis > enzymatic reactive oxygen scavenging > glutathione peroxidase (9):
Atru.chr3.1558, Atru.chr3.1579, Atru.chr5.1368, Atru.chr5.1428, Atru.chr6.3388, Atru.chr6.3391, Atru.chr7.2554, Atru.chr9.2237, Atru.chr9.2247
